RPL26
Organism: Homo sapiens
Evidence: text mining, prediction, high-throughput screens or automatic expansion of pathway diagrams; not curated as such by hand
Identifier: P61254
Protein name: Large ribosomal subunit protein uL24

Text-mined or predicted regulation:
- E2F4 (Transcription factor E2F4) regulates transcription of RPL26 [HTRIdb, PAZAR, DoRothEA confidence D; PMID 17531812]
- FOXI3 (Forkhead box protein I3) induces transcription of RPL26 [ExTRI; PMID 24156278]
- Transcription factors without a cited paper, each regulates transcription of RPL26: BRCA1, TAF1 [ENCODE-proximal]; CEBPA, E2F1, ETS1, FOXP1, HNF4A, STAT1 [PAZAR, DoRothEA confidence D]; CTCF [ENCODE-proximal, PAZAR, DoRothEA confidence D]; ZBTB33 [ENCODE-proximal, HOCOMOCO, JASPAR, ReMap, DoRothEA confidence C]